Glycolate biosynthesis in Luteimonas aestuarii

Class: Organic acid metabolism. Proteins placed by automatic annotation (unreviewed entries).

Sub-pathway: glycolate from 2-phosphoglycolate
Step 1 of 1: phosphoglycolate phosphatase (EC 3.1.3.18). Genes: gph (E2F46_11455, A0A4R5TSJ7), E2F46_07115 (A0A4R5TV42)
  2-phosphoglycolate + H2O = glycolate + phosphate [RHEA:14369]
